beta-Alanine metabolism - Neisseria lisongii
KEGG pathway nls00410
Organism: Neisseria lisongii (Prokaryotes > Bacteria > Betaproteobacteria > Neisseria)
Projected from a reference pathway through KEGG orthologs, so not all of it need apply to this organism.
Class: Metabolism > Metabolism of other amino acids

## Reactions
* beta-Alanine <=> 3-Oxopropanoate. beta-Alanine + 2-Oxoglutarate <=> 3-Oxopropanoate + L-Glutamate (R00908, EC 2.6.1.19). Catalysed by 4-aminobutyrate aminotransferase: gabT (PJU73_04840); 4-aminobutyrate aminotransferase / (S)-3-amino-2-methylpropionate transaminase / 5-aminovalerate transaminase: gabT (PJU73_06995).
* beta-Alanine => Pantothenate. ATP + (R)-Pantoate + beta-Alanine <=> AMP + Diphosphate + Pantothenate (R02473, EC 6.3.2.1). Catalysed by pantoate--beta-alanine ligase: panC (PJU73_03750).
* L-Aspartate => beta-Alanine. L-Aspartate <=> beta-Alanine + CO2 (R00489, EC 4.1.1.11). Catalysed by aspartate 1-decarboxylase: panD (PJU73_02405).
